L-proline degradation into L-glutamate in Fusarium mexicanum

Class: Amino-acid degradation. Proteins placed by automatic annotation (unreviewed entries).

Sub-pathway: L-glutamate from L-proline
Step 2 of 2: L-glutamate gamma-semialdehyde dehydrogenase (EC 1.2.1.88). Genes: FMEXI_10245 (A0A8H5IIU9), FMEXI_7441 (A0A8H5MVL8), FMEXI_6827 (A0A8H5MX41), FMEXI_3376 (A0A8H5N3Y7)
  L-glutamate 5-semialdehyde + NAD(+) + H2O = L-glutamate + NADH + 2 H(+) [RHEA:30235]
